Organism: Paecilomyces variotii. Proteins placed by automatic annotation (unreviewed entries).

Member: tRNA 4-demethylwyosine synthase (AdoMet-dependent) (EC 4.1.3.44). Genes: C8Q69DRAFT_188020 (A0A443HHS4)
  N(1)-methylguanosine(37) in tRNA(Phe) + pyruvate + S-adenosyl-L-methionine = 4-demethylwyosine(37) in tRNA(Phe) + 5'-deoxyadenosine + L-methionine + CO2 + H2O [RHEA:36347]
Member: tRNA(Phe) (4-demethylwyosine(37)-C(7)) aminocarboxypropyltransferase (EC 2.5.1.114). Genes: C8Q69DRAFT_442147 (A0A443I1M7)
  4-demethylwyosine(37) in tRNA(Phe) + S-adenosyl-L-methionine = 4-demethyl-7-[(3S)-3-amino-3-carboxypropyl]wyosine(37) in tRNA(Phe) + S-methyl-5'-thioadenosine + H(+) [RHEA:36355]
Member: tRNA(Phe) {7-[3-amino-3-(methoxycarbonyl)propyl]wyosine(37)-N}-methoxycarbonyltransferase (EC 2.3.1.231); tRNA(Phe) [7-(3-amino-3-carboxypropyl)wyosine(37)-O]-methyltransferase (EC 2.1.1.290). Genes: C8Q69DRAFT_156372 (A0A443I1N6)
  7-[(3S)-(3-amino-3-methoxycarbonyl)propyl]wyosine(37) in tRNA(Phe) + S-adenosyl-L-methionine + CO2 = wybutosine(37) in tRNA(Phe) + S-adenosyl-L-homocysteine + 2 H(+) [RHEA:37119]
  7-[(3S)-3-amino-3-carboxypropyl]wyosine(37) in tRNA(Phe) + S-adenosyl-L-methionine = 7-[(3S)-(3-amino-3-methoxycarbonyl)propyl]wyosine(37) in tRNA(Phe) + S-adenosyl-L-homocysteine [RHEA:36903]

Pathway: wybutosine-tRNA(Phe) biosynthesis (trna modification) in Paecilomyces variotii.
